Fructose and mannose metabolism in Salibacterium halotolerans S7
Subsystem of EMBL GEMs Salibacterium halotolerans S7, a genome-scale metabolic model of Salibacterium halotolerans S7. It holds 3 reactions and 9 genes.
The model file names no subsystems; reactions are grouped by the subsystem or pathway that their identifiers have in BiGG, VMH, KEGG or MetaCyc, so a group may be only a fragment of its pathway.

- D-Fructose 1-phosphate ⇌ Dihydroxyacetone phosphate + D-Glyceraldehyde in the cytosol. D Fructose 1 phosphate D glyceraldehyde 3 phosphate lyase (EC 4.1.2.13), encoded by WP_093334752.1 or WP_093335796.1 or WP_093338047.1 or WP_093339024.1.
- H+ [extracellular space] + L-Rhamnose [extracellular space] → H+ [cytosol] + L-Rhamnose [cytosol]. L-rhamnose transport via proton symport, encoded by WP_093334638.1.
- NAD+ + D-Sorbitol → D-Fructose + H+ + NADH in the cytosol. D sorbitol dehydrogenase  D fructose producing (EC 1.1.1.15), encoded by WP_093334620.1 or WP_093336637.1 or WP_093339217.1 or WP_093339266.1.

Genes: WP_093334752.1, WP_093335796.1, WP_093338047.1, WP_093339024.1, WP_093334638.1, WP_093334620.1, WP_093336637.1, WP_093339217.1, WP_093339266.1